Pseudomonas avellanae NCPPB 3491
================================

Carbohydrate-active enzymes of this genome, by CAZy family (locus or protein name [GenBank protein]).
Taxonomy ID: 46257
Lineage: cellular organisms; Bacteria; Pseudomonadati; Pseudomonadota; Gammaproteobacteria; Pseudomonadales; Pseudomonadaceae; Pseudomonas; Pseudomonas syringae group
Glycoside Hydrolases (GH) in 48 proteins; GlycosylTransferases (GT) in 46 proteins; Polysaccharide Lyases (PL) in 6 proteins; Carbohydrate Esterases (CE) in 2 proteins; Auxiliary Activitys (AA) in 1 proteins; Carbohydrate-Binding Modules (CBM) in 9 proteins

GH3 (3): L2Y00_07970 (NagZ) [UQW70382.1]; L2Y00_25435 (BglX) [UQW68495.1]; L2Y00_03780 [UQW69661.1]
GH5 (1): L2Y00_23275 [UQW68135.1]
GH8 (1): L2Y00_13580 (BcsZ) [UQW71353.1]
GH13 (4): L2Y00_08535 (TreS) [UQW70478.1]; L2Y00_04970 [UQW69861.1]; L2Y00_03985 [UQW69695.1]; L2Y00_04975 (TreS) [UQW69862.1]
GH15 (2): L2Y00_09705 [UQW70678.1]; L2Y00_04030 [UQW69704.1]
GH17+GT2 (1): L2Y00_12335 [UQW71137.1]
GH18+CBM12 (1): L2Y00_22135 [UQW67928.1]
GH19 (3): L2Y00_23360 [UQW68149.1]; L2Y00_18940 [UQW67361.1]; L2Y00_08680 [UQW70502.1]
GH23 (5): L2Y00_09340 [UQW70614.1]; L2Y00_06280 [UQW71430.1]; L2Y00_12680 (MltF) [UQW71196.1]; L2Y00_08035 [UQW70395.1]; L2Y00_02815 [UQW69490.1]
GH23+CBM50+CBM50+CBM50 (1): L2Y00_10565 [UQW70832.1]
GH25 (2): L2Y00_29270 [UQW71815.1]; L2Y00_29590 [UQW71955.1]
GH28 (1): L2Y00_11775 [UQW71042.1]
GH32 (1): L2Y00_23900 [UQW68233.1]
GH33 (1): L2Y00_00250 [UQW69032.1]
GH39 (2): L2Y00_20920 [UQW67716.1]; L2Y00_08100 [UQW70408.1]
GH68 (2): L2Y00_29280 [UQW71817.1]; L2Y00_29600 [UQW71957.1]
GH73 (1): L2Y00_00515 (FlgJ) [UQW69078.1]
GH77 (1): L2Y00_03990 (MalQ) [UQW69696.1]
GH102 (1): L2Y00_13600 [UQW71356.1]
GH103 (2): L2Y00_16100 (MltB) [UQW66862.1]; L2Y00_16070 [UQW66856.1]
GH128 (1): L2Y00_03795 [UQW71681.1]
GH186 (2): L2Y00_20930 [UQW67718.1]; L2Y00_17875 [UQW67176.1]
GHnc (6): L2Y00_28740 [UQW71708.1]; L2Y00_07145 [UQW70234.1]; L2Y00_29655 [UQW71877.1]; L2Y00_24860 [UQW68402.1]; L2Y00_11155 (MltG) [UQW70936.1]; L2Y00_16095 [UQW66861.1]
GT2 (11): L2Y00_17870 (MdoH) [UQW67175.1]; L2Y00_17560 [UQW67120.1]; L2Y00_07695 [UQW70328.1]; L2Y00_08920 [UQW70540.1]; L2Y00_13330 [UQW71309.1]; L2Y00_13205 [UQW71287.1]; L2Y00_13210 [UQW71288.1]; L2Y00_02110 (Alg8) [UQW71661.1]; L2Y00_07675 [UQW70324.1]; L2Y00_02560 [UQW69447.1]; L2Y00_00535 [UQW69082.1]
GT2+GT2 (2): L2Y00_00530 [UQW69081.1]; L2Y00_00360 [UQW69051.1]
GT4 (11): L2Y00_17045 [UQW67024.1]; L2Y00_17080 [UQW67031.1]; L2Y00_07705 [UQW70330.1]; L2Y00_08105 [UQW70409.1]; L2Y00_13175 [UQW71282.1]; L2Y00_08095 [UQW70407.1]; L2Y00_07710 [UQW70331.1]; L2Y00_08110 [UQW70410.1]; L2Y00_07700 [UQW70329.1]; L2Y00_13375 [UQW71318.1]; L2Y00_01775 [UQW69307.1]
GT4+GT4 (1): L2Y00_13345 [UQW71312.1]
GT5 (1): L2Y00_04000 (GlgA) [UQW69698.1]
GT9 (2): L2Y00_17085 (WaaC) [UQW67032.1]; L2Y00_17090 (WaaF) [UQW67033.1]
GT19 (1): L2Y00_12215 (LpxB) [UQW71113.1]
GT28 (1): L2Y00_14635 (MurG) [UQW66598.1]
GT30 (1): L2Y00_16975 (WaaA) [UQW67011.1]
GT35 (1): L2Y00_17890 [UQW67179.1]
GT51 (4): L2Y00_16225 (PbpC) [UQW66883.1]; L2Y00_22285 (MtgA) [UQW67957.1]; L2Y00_17740 [UQW67151.1]; L2Y00_24295 (MrcB) [UQW68309.1]
GT73 (1): L2Y00_05005 [UQW69867.1]
GT104 (1): L2Y00_27770 (EarP) [UQW68907.1]
GT119 (2): L2Y00_14640 (FtsW) [UQW71512.1]; L2Y00_16105 (RodA) [UQW71525.1]
GTnc (5): L2Y00_17030 [UQW67022.1]; L2Y00_21945 [UQW67896.1]; L2Y00_04700 [UQW69816.1]; L2Y00_01890 [UQW69325.1]; L2Y00_03955 [UQW69689.1]
PL1 (2): L2Y00_26290 [UQW68649.1]; L2Y00_25475 [UQW68502.1]
PL3 (1): L2Y00_02790 [UQW69487.1]
PL5 (1): L2Y00_02080 [UQW69359.1]
PL7 (2): L2Y00_17150 [UQW67044.1]; L2Y00_10020 [UQW70734.1]
CE4 (1): L2Y00_10300 (PuuE) [UQW70789.1]
CE11 (1): L2Y00_14605 (LpxC) [UQW66592.1]
AA10 (1): L2Y00_06575 [UQW70131.1]
CBM48+GH13 (3): L2Y00_03995 (TreZ) [UQW69697.1]; L2Y00_03975 (GlgX) [UQW69693.1]; L2Y00_04980 (GlgB) [UQW69863.1]
CBM50 (4): L2Y00_19710 (LysM) [UQW67495.1]; L2Y00_16820 [UQW66982.1]; L2Y00_20560 [UQW67651.1]; L2Y00_12130 [UQW71098.1]